LPS core biosynthesis in Caballeronia calidae

Class: Bacterial outer membrane biogenesis. Proteins placed by automatic annotation (unreviewed entries).

Member: lipid IVA 3-deoxy-D-manno-octulosonic acid transferase (EC 2.4.99.12). Genes: AWB78_06002 (A0A158E449)
  lipid IVA (E. coli) + CMP-3-deoxy-beta-D-manno-octulosonate = alpha-Kdo-(2->6)-lipid IVA (E. coli) + CMP + H(+) [RHEA:28066]
